Sphingolipid metabolism - Nonomuraea gerenzanensis
KEGG pathway ngn00600
Organism: Nonomuraea gerenzanensis (Prokaryotes > Bacteria > Actinomycetota > Nonomuraea)
Projected from a reference pathway through KEGG orthologs, so not all of it need apply to this organism.
Only part of this genome's gene assignments is listed here.
Class: Metabolism > Lipid metabolism

[Reactions]
* Sphingosine 1-phosphate => Ethanolamine phosphate. Sphingosine 1-phosphate <=> Ethanolamine phosphate + Hexadecenal (R06516, EC 4.1.2.27). Catalysed by sphinganine-1-phosphate aldolase: LCN96_54410.
* Sphinganine 1-phosphate => Ethanolamine phosphate. Sphinganine 1-phosphate <=> Ethanolamine phosphate + Hexadecanal (R02464, EC 4.1.2.27). Catalysed by sphinganine-1-phosphate aldolase: LCN96_54410.
* Digalactosylceramide => Galactosylceramide. Digalactosylceramide + H2O <=> Galactosylceramide + D-Galactose (R04019, EC 3.2.1.22). Catalysed by alpha-galactosidase: LCN96_27375, LCN96_27385; alpha-galactosidase: LCN96_32420, LCN96_35025, LCN96_44890, LCN96_52240.
* Glucosylceramide => N-Acylsphingosine. Glucosylceramide + H2O <=> D-Glucose + N-Acylsphingosine (R01498, EC 3.2.1.45). Catalysed by glucosylceramidase: LCN96_42690.
* Gangliotriaosylceramide-II3 sulfate => Lactosylceramide sulfate. Gangliotriaosylceramide-II3 sulfate + H2O <=> Lactosylceramide sulfate + N-Acetyl-D-galactosamine (R12963, EC 3.2.1.52). Catalysed by hexosaminidase: LCN96_51650, LCN96_52960.
* GM4 => Galactosylceramide. Galactosylceramide + N-Acetylneuraminate <=> GM4 + H2O (R04018, EC 3.2.1.18). Catalysed by sialidase-1: LCN96_21785.
* Globoside => alpha-D-Galactosyl-(1->4)-beta-D-galactosyl-(1->4)-beta-D-glucosyl-(1<->1)-ceramide. alpha-D-Galactosyl-(1->4)-beta-D-galactosyl-(1->4)-beta-D-glucosyl-(1<->1)-ceramide + N-Acetyl-D-galactosamine <=> Globoside + H2O (R04184, EC 3.2.1.52). Catalysed by hexosaminidase: LCN96_51650, LCN96_52960.
* alpha-D-Galactosyl-(1->4)-beta-D-galactosyl-(1->4)-beta-D-glucosyl-(1<->1)-ceramide => Lactosylceramide. alpha-D-Galactosyl-(1->4)-beta-D-galactosyl-(1->4)-beta-D-glucosyl-(1<->1)-ceramide + H2O <=> D-Galactose + Lactosylceramide (R03618, EC 3.2.1.22). Catalysed by alpha-galactosidase: LCN96_27375, LCN96_27385; alpha-galactosidase: LCN96_32420, LCN96_35025, LCN96_44890, LCN96_52240.
* N-Acetyl-D-galactosaminyl-(N-acetylneuraminyl)-D-galactosyl-D-glucosylceramide => GM3. N-Acetyl-D-galactosaminyl-(N-acetylneuraminyl)-D-galactosyl-D-glucosylceramide + H2O <=> GM3 + N-Acetyl-D-galactosamine (R04586, EC 3.2.1.52). Catalysed by hexosaminidase: LCN96_51650, LCN96_52960.
* GM3 => Lactosylceramide. Lactosylceramide + N-Acetylneuraminate <=> GM3 + H2O (R03491, EC 3.2.1.18). Catalysed by sialidase-1: LCN96_21785.
* GA2 => Lactosylceramide. GA2 + H2O <=> Lactosylceramide + N-Acetyl-D-galactosamine (R03492, EC 3.2.1.52). Catalysed by hexosaminidase: LCN96_51650, LCN96_52960.
* D-Glucosylsphingosine => Sphingosine. D-Glucosylsphingosine + H2O <=> D-Glucose + Sphingosine (R13178, EC 3.2.1.45). Catalysed by glucosylceramidase: LCN96_42690.
